Polypeptide chain elongation in Psittacicella hinzii

Class: Protein biosynthesis. Proteins placed by automatic annotation (unreviewed entries).

Other members. Genes: efp (CKF54_05220, A0A3A1Y4U5), efp (CKF58_07430, A0A3A1YCK7)
